nucleotide metabolism > salvage > NUDIX hydrolases
Physcomitrium patens, MapMan bin assignment (MapMan 3, cosmoss V1.6)

Identifier: 23.3.3
Parent bin: nucleotide metabolism > salvage

Genes assigned to this bin (29):
- Pp1s14_281V6.1
- Pp1s14_281V6.2
- Pp1s14_281V6.3
- Pp1s154_133V6.1
- Pp1s154_133V6.2
- Pp1s1_401V6.1
- Pp1s243_57V6.1
- Pp1s259_32V6.1
- Pp1s259_32V6.2
- Pp1s25_73V6.1
- Pp1s307_66V6.1
- Pp1s31_142V6.1
- Pp1s36_225V6.1
- Pp1s376_42V6.1
- Pp1s38_200V6.1
- Pp1s444_11V6.1
- Pp1s44_264V6.1
- Pp1s80_141V6.1
- Pp1s87_175V6.1
- Pp1s87_175V6.2
- Pp1s87_175V6.3
- Pp1s87_175V6.4
- Pp1s91_134V6.1
- Pp1s91_57V6.1
- Pp1s91_57V6.2
- Pp1s99_13V6.1
- Pp1s99_13V6.2
- Pp1s99_13V6.3
- Pp1s99_13V6.4
